Peroxisome - Orcinus orca (killer whale)
KEGG pathway oor04146
Organism: Orcinus orca (killer whale) (Eukaryotes > Animals > Mammals > Artiodactyla)
Derived from the reference map by orthology, which does not show that the pathway is active here.
Class: Cellular Processes > Transport and catabolism

Peroxisomes are essential organelles that play a key role in redox signalling and lipid homeostasis. They contribute to many crucial metabolic processes such as fatty acid oxidation, biosynthesis of ether lipids and free radical detoxification. The biogenesis of peroxisomes starts with the early peroxins PEX3, PEX16 and PEX19 and proceeds via several steps. The import of membrane proteins into peroxisomes needs PEX19 for recognition, targeting and insertion via docking at PEX3. Matrix proteins in the cytosol are recognized by peroxisomal targeting signals (PTS) and transported to the docking complex at the peroxisomal membrane. Peroxisomes' deficiencies lead to severe and often fatal inherited peroxisomal disorders (PD). PDs are usually classified in two groups. The first group is disorders of peroxisome biogenesis which include Zellweger syndrome, and the second group is single peroxisomal enzyme deficiencies.

## Interactions and regulation (reference wiring, genes placed by orthology)
  PEX1 is linked to PEX6 (relation type not given).
  PEX6 is linked to PEX26 (relation type not given).
  PEX7 is linked to PEX5/PEX5L (relation type not given).
  PEX5/PEX5L is linked to PEX14 (relation type not given).
  PEX13 is linked to PEX14 (relation type not given).

## Genes
  IDH1 (101283790): isocitrate dehydrogenase [NADP] cytoplasmic isoform X1 [K00031; EC 1.1.1.42]
  IDH2 (101290156): isocitrate dehydrogenase [NADP], mitochondrial isoform X1 [K00031; EC 1.1.1.42]
  XDH (101284574): xanthine dehydrogenase/oxidase isoform X1 [K00106; EC 1.17.1.4, 1.17.3.2]
  ACOX1 (101275698): peroxisomal acyl-coenzyme A oxidase 1 isoform X1 [K00232; EC 1.3.3.6]
  ACOX3 (101287447): peroxisomal acyl-coenzyme A oxidase 3 isoform X4 [K00232; EC 1.3.3.6]
  DDO (101283041): D-aspartate oxidase isoform X2 [K00272; EC 1.4.3.1]
  DAO (101271460): D-amino-acid oxidase isoform X1 [K00273; EC 1.4.3.3]
  PIPOX (101272078): peroxisomal sarcosine oxidase [K00306; EC 1.5.3.1, 1.5.3.7]
  PAOX (101276665): peroxisomal N(1)-acetyl-spermine/spermidine oxidase isoform X2 [K00308; EC 1.5.3.13]
  PHYH (101276116): phytanoyl-CoA dioxygenase, peroxisomal isoform X1 [K00477; EC 1.14.11.18]
  CRAT (101287380): carnitine O-acetyltransferase isoform X1 [K00624; EC 2.3.1.7]
  GNPAT (101283114): dihydroxyacetone phosphate acyltransferase [K00649; EC 2.3.1.42]
  101284164: acyl-coenzyme A amino acid N-acyltransferase 2 [K00659; EC 2.3.1.65, 3.1.2.27, 3.1.2.2]
  101284403: LOW QUALITY PROTEIN: bile acid-CoA:amino acid N-acyltransferase [K00659; EC 2.3.1.65, 3.1.2.27, 3.1.2.2]
  AGPS (101282710): alkyldihydroxyacetonephosphate synthase, peroxisomal [K00803; EC 2.5.1.26]
  AGXT (101288519): alanine--glyoxylate aminotransferase [K00830; EC 2.6.1.44, 2.6.1.45, 2.6.1.51]
  MVK (101274298): mevalonate kinase isoform X1 [K00869; EC 2.7.1.36]
  MLYCD (101283360): malonyl-CoA decarboxylase, mitochondrial [K01578; EC 4.1.1.9]
  HMGCLL1 (101271591): 3-hydroxymethyl-3-methylglutaryl-CoA lyase, cytoplasmic isoform X1 [K01640; EC 4.1.3.4]
  HMGCL (101288799): hydroxymethylglutaryl-CoA lyase, mitochondrial isoform X1 [K01640; EC 4.1.3.4]
  AMACR (101278145): alpha-methylacyl-CoA racemase isoform X2 [K01796; EC 5.1.99.4]
  ACSL5 (101269359): long-chain-fatty-acid--CoA ligase 5 [K01897; EC 6.2.1.3]
  ACSL4 (101270081): long-chain-fatty-acid--CoA ligase 4 isoform X2 [K01897; EC 6.2.1.3]
  ACSL3 (101275120): fatty acid CoA ligase Acsl3 isoform X1 [K01897; EC 6.2.1.3]
  ACSL6 (101286223): long-chain-fatty-acid--CoA ligase 6 isoform X1 [K01897; EC 6.2.1.3]
  ACSL1 (101289195): long-chain-fatty-acid--CoA ligase 1 [K01897; EC 6.2.1.3]
  NUDT12 (101276205): NAD-capped RNA hydrolase NUDT12 isoform X2 [K03426; EC 3.6.1.22]
  NUDT13 (101289725): NAD(P)H pyrophosphatase NUDT13, mitochondrial [K03426; EC 3.6.1.22]
  CAT (101272225): catalase [K03781; EC 1.11.1.6]
  SOD2 (101280512): superoxide dismutase [Mn], mitochondrial isoform X1 [K04564; EC 1.15.1.1]
  SOD1 (101280711): superoxide dismutase [Cu-Zn] [K04565; EC 1.15.1.1]
  ABCD1 (101276673): ATP-binding cassette sub-family D member 1 [K05675; EC 7.6.2.4]
  ABCD2 (101274155): ATP-binding cassette sub-family D member 2 [K05676; EC 7.6.2.4]
  ABCD3 (101274475): ATP-binding cassette sub-family D member 3 [K05677; EC 7.6.2.4]
  ABCD4 (101280862): lysosomal cobalamin transporter ABCD4 isoform X3 [K05678; EC 7.6.2.8]
  CROT (101277059): peroxisomal carnitine O-octanoyltransferase isoform X1 [K05940; EC 2.3.1.137]
  PEX2 (101287076): peroxisome biogenesis factor 2 isoform X2 [K06664; EC 2.3.2.27, 2.3.2.36]
  ACAA1 (101278829): 3-ketoacyl-CoA thiolase, peroxisomal isoform X1 [K07513; EC 2.3.1.16]
  EHHADH (101277611): peroxisomal bifunctional enzyme [K07514; EC 4.2.1.17, 1.1.1.35, 5.3.3.8]
  EPHX2 (101282222): bifunctional epoxide hydrolase 2 isoform X1 [K08726; EC 3.3.2.10, 3.1.3.76]
  SLC27A2 (101286063): long-chain fatty acid transport protein 2 [K08746; EC 6.2.1.-, 6.2.1.3]
  SCP2 (101279314): sterol carrier protein 2 isoform X1 [K08764; EC 2.3.1.176]
  ACOX2 (101288466): peroxisomal acyl-coenzyme A oxidase 2 isoform X1 [K10214; EC 1.17.99.3]
  101275895: dehydrogenase/reductase SDR family member 4 [K11147; EC 1.1.-.-]
  PRDX5 (101276147): peroxiredoxin-5, mitochondrial [K11187; EC 1.11.1.24]
  HAO1 (101270059): 2-Hydroxyacid oxidase 1 [K11517; EC 1.1.3.15]
  HAO2 (101284036): 2-Hydroxyacid oxidase 2 [K11517; EC 1.1.3.15]
  ACOT8 (101275178): acyl-coenzyme A thioesterase 8 [K11992; EC 3.1.2.27]
  HACL1 (101278567): 2-hydroxyacyl-CoA lyase 1 isoform X2 [K12261; EC 4.1.2.63]
  HSD17B4 (101282963): peroxisomal multifunctional enzyme type 2 isoform X1 [K12405; EC 1.1.1.-, 4.2.1.107, 4.2.1.119]
  ECH1 (101281084): delta(3,5)-Delta(2,4)-dienoyl-CoA isomerase, mitochondrial [K12663; EC 5.3.3.21]
  DECR2 (101271181): peroxisomal 2,4-dienoyl-CoA reductase [(3E)-enoyl-CoA-producing] isoform X1 [K13237; EC 1.3.1.124]
  ECI2 (101288089): enoyl-CoA delta isomerase 2 [K13239; EC 5.3.3.8]
  NOS2 (101280638): nitric oxide synthase, inducible [K13241; EC 1.14.13.39]
  PMVK (101277800): phosphomevalonate kinase [K13273; EC 2.7.4.2]
  101271755: peroxiredoxin-1-like [K13279; EC 1.11.1.24]
  PRDX1 (101274985): peroxiredoxin-1 [K13279; EC 1.11.1.24]
  101279253: peroxiredoxin-1-like [K13279; EC 1.11.1.24]
  125960966: peroxiredoxin-1-like [K13279; EC 1.11.1.24]
  GSTK1 (101272261): glutathione S-transferase kappa 1 isoform X6 [K13299; EC 2.5.1.18]
  PEX16 (101284131): peroxin-16 [K13335]
  PEX3 (101270174): peroxisomal biogenesis factor 3 isoform X1 [K13336]
  PEX19 (101285501): peroxin-19 [K13337]
  PEX1 (101272832): peroxisomal ATPase PEX1 isoform X1 [K13338; EC 3.6.4.-]
  PEX6 (101270369): peroxisome biogenesis factor 6 [K13339; EC 3.6.4.-]
  PEX26 (101275990): peroxin-26 [K13340]
  PEX7 (101276977): peroxin-7 [K13341]
  PEX5 (101270562): peroxisomal biogenesis factor 5 isoform X1 [K13342]
  PEX5L (101274020): PEX5-related protein isoform X2 [K13342]
  PEX14 (101282576): peroxisomal membrane protein PEX14 isoform X2 [K13343]
  PEX13 (101271881): peroxin-13 [K13344]
  101281245: peroxisome assembly protein 12 [K13345]
  101286601: peroxisome assembly protein 12 [K13345]
  PEX10 (101283996): peroxisome biogenesis factor 10 isoform X1 [K13346; EC 2.3.2.27]
  PXMP2 (101274362): peroxisomal membrane protein 2 [K13347]
  MPV17 (101272935): protein Mpv17 [K13348]
  MPV17L2 (101280852): protein Mpv17 [K13348]
  PXMP4 (101275931): peroxisomal membrane protein 4 [K13350]
  PEX11A (101288170): peroxin-11A [K13351]
  PEX11B (101286681): peroxin-11B [K13352]
  PEX11G (105748376): peroxin-11C [K13353]
  SLC25A17 (101286306): solute carrier family 25 (peroxisomal adenine nucleotide transporter), member 17 [K13354]
  NUDT19 (101270499): acyl-coenzyme A diphosphatase NUDT19 [K13355; EC 3.6.1.77]
  FAR1 (101272789): fatty acyl-CoA reductase 1 isoform X1 [K13356; EC 1.2.1.84]
  FAR2 (101276761): fatty acyl-CoA reductase 2 [K13356; EC 1.2.1.84]
  NUDT7 (101289670): peroxisomal coenzyme A diphosphatase NUDT7 [K17879; EC 3.6.1.77]
